D-galactonate degradation in Duganella vulcania

Class: Carbohydrate acid metabolism. Proteins placed by automatic annotation (unreviewed entries).

Sub-pathway: D-glyceraldehyde 3-phosphate and pyruvate from D-galactonate
Step 1 of 3: galactonate dehydratase (EC 4.2.1.6). Genes: dgoD (GTP81_10540, A0A845G969)
  D-galactonate = 2-dehydro-3-deoxy-D-galactonate + H2O [RHEA:18649]
